Organism: Desulfocicer vacuolatum DSM 3385. Proteins placed by automatic annotation (unreviewed entries).

Other members. Genes: SAMN02746065_11291 (A0A1W2CKN9)

Pathway: purine nucleoside salvage (purine metabolism) in Desulfocicer vacuolatum DSM 3385.
